Fatty acid beta-oxidation in Asticcacaulis excentricus CB 48

Class: Lipid metabolism. Proteins placed by automatic annotation (unreviewed entries).

Member: 3-hydroxyacyl-CoA dehydrogenase (EC 1.1.1.35). Genes: Astex_1079 (E8RM65)
  a (3S)-3-hydroxyacyl-CoA + NAD(+) = a 3-oxoacyl-CoA + NADH + H(+) [RHEA:22432]
